One CAZy family.
Activities in Family: Modules of approx. 100 residues with glycogen-binding function, appended to GH13 modules. Also found in the beta subunit (glycogen-binding) of AMP-activated protein kinases (AMPK)

The entry described above is Carbohydrate-Binding Module family CBM48.